Gut microbiome atlas model msp_0667: Histidine metabolism
Organism: unclassified Prevotellaceae (metagenomic species pangenome msp_0667)
10 reactions.
The model file names no subsystems; reactions are grouped by the subsystem or pathway that their identifiers have in BiGG, VMH, KEGG or MetaCyc, so a group may be only a fragment of its pathway.

- ATP + PRPP → PPi + Phosphoribosyl-ATP in the cytosol. 1-(5-Phospho-D-ribosyl)-ATP:pyrophosphate phosphoribosyl-transferase (EC 2.4.2.17), no gene assigned.
- H2O + Phosphoribosyl-ATP → PPi + Phosphoribosyl-AMP in the cytosol. Phosphoribosyl-ATP pyrophosphohydrolase (EC 3.6.1.31), no gene assigned.
- H2O + Phosphoribosyl-AMP ⇌ phosphoribosylformiminoaicar-phosphate in the cytosol. 1-(5-phospho-D-ribosyl)-AMP 1,6-hydrolase (EC 3.5.4.19), no gene assigned.
- phosphoribosylformiminoaicar-phosphate ⇌ phosphoribulosylformimino-AICAR-phosphate in the cytosol. N-(5'-Phospho-D-ribosylformimino)-5-amino-1- (EC 5.3.1.16), no gene assigned.
- L-Glutamine + phosphoribulosylformimino-AICAR-phosphate → L-Glutamate + H+ + D-erythro-imidazol-glycerol-phosphate + AICAR in the cytosol. Imidazole-glycerol-3-phosphate synthase (EC 2.4.2.-, 4.1.3.-, 4.3.2.10), no gene assigned.
- 2-Oxoglutarate + L-histidinol-phosphate ⇌ L-Glutamate + imidazole acetol-phosphate in the cytosol. 5-Amino-2-oxopentanoate:2-oxoglutarate aminotransferase (EC 2.6.1.9), no gene assigned.
- D-erythro-imidazol-glycerol-phosphate → H2O + imidazole acetol-phosphate in the cytosol. D-erythro-1-(Imidazol-4-yl)glycerol 3-phosphate hydro-lyase (EC 4.2.1.19), no gene assigned.
- H2O + 4-Imidazolone-5-propanoate → N-Formimino-L-glutamate in the cytosol. 4-imidazolone-5-propanoate amidohydrolase (EC 3.5.2.7), no gene assigned.
- H2O + L-histidinol-phosphate → Phosphate + H+ + L-Histidinol in the cytosol. L-Histidinol-phosphate phosphohydrolase (EC 3.1.3.15), no gene assigned.
- H2O + NAD + Imidazole acetaldehyde → NADH + 2 H+ + 4-Imidazoleacetate in the cytosol. Imidazole acetaldehyde:NAD+ oxidoreductase (EC 1.2.1.3), no gene assigned.